Organism: Nitrososphaera viennensis EN76, genome GCF_000698785.1 (Nitrososphaerota); 8 of 16 orthologous groups of one pathway present.

- GltA, Citrate synthase (COG0372; EC 2.3.3.16): NVIE_RS07300 (WP_075054685.1, 392 aa)
  oxaloacetate + acetyl-CoA + H2O = citrate + CoA + H(+)
- AcnA, Aconitase A (COG1048; EC 4.2.1.3): NVIE_RS14090 (WP_227717401.1, 760 aa)
  citrate = D-threo-isocitrate
- LeuB, Isocitrate dehydrogenase (COG0473; EC 1.1.1.42): NVIE_RS04190 (WP_075054165.1, 341 aa), NVIE_RS13610 (WP_075055739.1, 342 aa)
  D-threo-isocitrate + NADP(+) = 2-oxoglutarate + CO2 + NADPH
- SucD, Succinyl-CoA synthetase, alpha subunit (COG0074; EC 6.2.1.5): NVIE_RS03265 (WP_075055968.1, 308 aa), NVIE_RS07745 (WP_075054753.1, 547 aa)
  succinate + ATP + CoA = succinyl-CoA + ADP + phosphate
- SucC, Succinyl-CoA synthetase, beta subunit (COG0045; EC 6.2.1.5): NVIE_RS03270 (WP_075054005.1, 370 aa)
  succinate + ATP + CoA = succinyl-CoA + ADP + phosphate
- SdhA, Succinate dehydrogenase, flavoprotein subunit (COG1053; EC 1.3.5.1): NVIE_RS01340 (WP_075053678.1, 570 aa)
  a quinone + succinate = fumarate + a quinol
- SdhB/FrdB, Succinate dehydrogenase, Fe-S protein subunit (COG0479; EC 1.3.5.1): NVIE_RS01325 (WP_084790554.1, 280 aa), NVIE_RS09355 (WP_075055017.1, 179 aa)
  a quinone + succinate = fumarate + a quinol
- Mdh, Malate dehydrogenase (COG0039; EC 1.1.1.37): NVIE_RS06770 (WP_075054603.1, 304 aa)
  (S)-malate + NAD(+) = oxaloacetate + NADH + H(+)
Not found in this genome: AcnB (COG1049), Icd (COG0538), IcdM (COG2838), SucA (COG0567), TtdA (COG1951), FumA (COG1838), FumC (COG0114), AllD (COG2055)

Pathway or system: TCA cycle.
